Protoheme biosynthesis in Algibacter marinivivus

Class: Porphyrin-containing compound metabolism. Proteins placed by automatic annotation (unreviewed entries).

Sub-pathway: protoheme from protoporphyrin-IX
Step 1 of 1: protoporphyrin ferrochelatase (EC 4.98.1.1); coproporphyrin ferrochelatase (EC 4.99.1.9). Genes: hemH (DIS18_04470, A0A2U2X7S3)
  heme b + 2 H(+) = protoporphyrin IX + Fe(2+) [RHEA:22584]
  Fe-coproporphyrin III + 2 H(+) = coproporphyrin III + Fe(2+) [RHEA:49572]
